Organism: Cucumis sativus
Source: MapMan bin assignment (MapMan store resource 536)

Monomeric carboxylase (1):
csav3_5g023610

Polymeric carboxylase complex (10):
csav3_2g003700, csav3_2g014040, csav3_2g036670, csav3_4g008750, csav3_4g025950, csav3_4g029830, csav3_4g037500, csav3_6g002040, csav3_7g032620, yp_247608.1

MapMan bin: Lipid metabolism > fatty acid metabolism > acetyl-CoA carboxylation
Identifier: 5.1.3
Parent bin: Lipid metabolism > fatty acid metabolism
Child terms with annotated genes: Lipid metabolism > fatty acid metabolism > acetyl-CoA carboxylation > monomeric acetyl-CoA carboxylase (ACC) (1); Lipid metabolism > fatty acid metabolism > acetyl-CoA carboxylation > polymeric acetyl-CoA carboxylase complex (10)
